L-isoleucine biosynthesis in Micromonospora coriariae

Class: Amino-acid biosynthesis. Proteins placed by automatic annotation (unreviewed entries).

Sub-pathway: 2-oxobutanoate from pyruvate
Step 1 of 3: (R)-citramalate synthase (EC 2.3.3.21). Genes: GA0070607_1292 (A0A1C4UY17)
  pyruvate + acetyl-CoA + H2O = (3R)-citramalate + CoA + H(+) [RHEA:19045]

Sub-pathway: L-isoleucine from 2-oxobutanoate
Step 1 of 4: acetolactate synthase (EC 2.2.1.6). Genes: GA0070607_1304 (A0A1C4UY96), GA0070607_1303 (A0A1C4UYN3)
  2 pyruvate + H(+) = (2S)-2-acetolactate + CO2 [RHEA:25249]
Step 2 of 4: ketol-acid reductoisomerase (NADP(+)) (EC 1.1.1.86); ketol-acid reductoisomerase [NAD(P)(+)] (EC 1.1.1.383). Genes: ilvC (GA0070607_1302, A0A1C4UYD7)
  (2R)-2,3-dihydroxy-3-methylbutanoate + NADP(+) = (2S)-2-acetolactate + NADPH + H(+) [RHEA:22068]
  (2R,3R)-2,3-dihydroxy-3-methylpentanoate + NADP(+) = (S)-2-ethyl-2-hydroxy-3-oxobutanoate + NADPH + H(+) [RHEA:13493]
Step 3 of 4: dihydroxy-acid dehydratase (EC 4.2.1.9). Genes: ilvD (GA0070607_1306, A0A1C4UYS5)
  (2R,3R)-2,3-dihydroxy-3-methylpentanoate = (S)-3-methyl-2-oxopentanoate + H2O [RHEA:27694]
  (2R)-2,3-dihydroxy-3-methylbutanoate = 3-methyl-2-oxobutanoate + H2O [RHEA:24809]
Step 4 of 4: branched-chain-amino-acid transaminase (EC 2.6.1.42). Genes: GA0070607_1297 (A0A1C4UY94)
  L-valine + 2-oxoglutarate = 3-methyl-2-oxobutanoate + L-glutamate [RHEA:24813]
  L-isoleucine + 2-oxoglutarate = (S)-3-methyl-2-oxopentanoate + L-glutamate [RHEA:24801]
  L-leucine + 2-oxoglutarate = 4-methyl-2-oxopentanoate + L-glutamate [RHEA:18321]
